Organism: Mycobacterium intermedium. Proteins placed by automatic annotation (unreviewed entries).

Sub-pathway: dUMP from dCTP
Step 1 of 1: dCTP deaminase (dUMP-forming) (EC 3.5.4.30). Genes: dcd (BST27_23735, A0A1E3SD69)
  dCTP + 2 H2O = dUMP + NH4(+) + diphosphate [RHEA:19205]

Sub-pathway: dUMP from dCTP (dUTP route)
Step 2 of 2: dUTP diphosphatase (EC 3.6.1.23). Genes: dut (BST27_17135, A0A1E3SE65)
  dUTP + H2O = dUMP + diphosphate + H(+) [RHEA:10248]

Pathway: dUMP biosynthesis (pyrimidine metabolism) in Mycobacterium intermedium.
